Lysine metabolism in Saccharopolyspora rectivirgula DSM 43747
Subsystem of EMBL GEMs Saccharopolyspora rectivirgula DSM 43747, a genome-scale metabolic model of Saccharopolyspora rectivirgula DSM 43747. It holds 6 reactions and 6 genes.
The model file names no subsystems; reactions are grouped by the subsystem or pathway that their identifiers have in BiGG, VMH, KEGG or MetaCyc, so a group may be only a fragment of its pathway.

- L-Lysine + O2 → CO2 + H+ + H2O + 5-Aminopentanamide in the cytosol. Lysine oxygenase (EC 1.13.12.2), no gene assigned.
- H2O + 5-Aminopentanamide → 5-Aminopentanoate + Ammonia in the cytosol. APENTAMAH (EC 3.5.1.30), encoded by WP_029720985.1.
- 2-Oxoglutarate + 5-Aminopentanoate ⇌ L-Glutamate + 5-Oxopentanoate in the cytosol. 5-aminopentanoate:2-oxoglutarate aminotransferase (EC 2.6.1.48), encoded by WP_029720667.1.
- H2O + NAD+ + 5-Oxopentanoate → 2 H+ + NADH + Glutarate in the cytosol. Glutarate-semialdehyde:NAD+ oxidoreductase (EC 1.2.1.20), encoded by WP_029720169.1 or WP_029720668.1 or WP_029722202.1.
- ATP + CoA + Glutarate → ADP + Phosphate + Glutaryl-CoA in the cytosol. Glutaryl-CoA synthetase (EC 6.2.1.6), no gene assigned.
- FAD + H+ + Glutaryl-CoA → Crotonoyl-CoA + CO2 + FADH2 in the cytosol. Glutaryl-CoA dehydrogenase (citosol) (EC 1.3.99.7), encoded by WP_029720977.1.